293424.8 (emmamglass/bacterialvaginosis_interactions): Phenylalanine metabolism
Organism: uncultured Gardnerella sp.
5 reactions and 5 genes.
The model file names no subsystems; reactions are grouped by the subsystem or pathway that their identifiers have in BiGG, VMH, KEGG or MetaCyc, so a group may be only a fragment of its pathway.
Identifiers like gva:HMPREF0424_1220 are KEGG genes, often of other species, which seem to stand in for this genome's matching genes.

1. Phenylalanine Transaminase, EC 2.6.1.1, 2.6.1.5, 2.6.1.57
   Phenylpyruvate + L-Glutamate ⇌ L-Phenylalanine + 2-Oxoglutarate  (cytosol)
   Genes: gva:HMPREF0424_1220

2. Phenylpyruvate keto-enol-isomerase, EC 5.3.2.1
   Phenylpyruvate ⇌ enol-Phenylpyruvate  (cytosol)
   Genes: sye:Syncc9902_1470

3. Acetaldehyde Dehydrogenase (Acetylating), EC 1.2.1.10
   Acetaldehyde + NAD + CoA ⇌ NADH + Acetyl-CoA + H+  (cytosol)
   Genes: gvh:HMPREF9231_0240

4. Phenylacetaldehyde:NAD+ oxidoreductase, EC 1.2.1.39, 1.2.1.5
   alpha-Tolualdehyde + H2O + NAD ⇌ NADH + H+ + PACT  (cytosol)

5. Phenylacetate-Coa Ligase, EC 6.2.1.30
   PACT + ATP + CoA → Phenylacetyl-CoA + PPi + AMP + 2 H+  (cytosol)
   Genes: dwd:DSCW_47150 or dov:DSCO28_35770